DTTP biosynthesis in Verticillium nonalfalfae

Class: Pyrimidine metabolism. Proteins placed by automatic annotation (unreviewed entries).

Member: thymidylate synthase (EC 2.1.1.45). Genes: TMP1 (D7B24_004613, A0A3M9YHE4)
  dUMP + (6R)-5,10-methylene-5,6,7,8-tetrahydrofolate = 7,8-dihydrofolate + dTMP [RHEA:12104]
